A KEGG organism pathway
Organism: Periplaneta americana (American cockroach) (Eukaryotes > Animals > Insects > other Insecta)
Projected from a reference pathway through KEGG orthologs, so not all of it need apply to this organism.

[Genes]
- Iswi (138706567): (RefSeq) chromatin-remodeling complex ATPase chain Iswi isoform X1 [K11654; EC 5.6.2.-]
- 138709148: bromodomain adjacent to zinc finger domain protein 1A-like isoform X1 [K11655]
- 138701480: bromodomain adjacent to zinc finger domain protein 2B-like isoform X1 [K26167]
- 138707390: uncharacterized protein [K11656]
- Chrac-14 (138702878): (RefSeq) DNA polymerase epsilon subunit 3 [K02326; EC 2.7.7.7]
- E(bx) (138708778): (RefSeq) nucleosome-remodeling factor subunit NURF301 isoform X1 [K11728]
- Caf1-55 (138712244): (RefSeq) chromatin assembly factor 1 p55 subunit [K10752]
- 138710891: chromatin complexes subunit BAP18 isoform X1 [K23406]
- Nurf-38 (138712523): (RefSeq) inorganic pyrophosphatase isoform X1 [K11726; EC 3.6.1.1]
- Mi-2 (138700894): (RefSeq) chromodomain-helicase-DNA-binding protein Mi-2 homolog isoform X1 [K11643; EC 5.6.2.-]
- HDAC1 (138694459): (RefSeq) histone deacetylase HDAC1 [K06067; EC 3.5.1.98]
- MBD-like (138708956): (RefSeq) methyl-CpG-binding protein 2 isoform X1 [K11590]
- MTA1-like (138693291): (RefSeq) metastasis-associated protein MTA3 isoform X1 [K11660]
- simj (138692842): (RefSeq) transcriptional repressor p66-alpha isoform X1 [K23194]
- 138696480: ATP-dependent helicase brm-like isoform X1 [K11647; EC 5.6.2.-]
- 138707363: ATP-dependent helicase brm-like isoform X1 [K11647; EC 5.6.2.-]
- Snr1 (138701014): (RefSeq) SWI/SNF-related matrix-associated actin-dependent regulator of chromatin subfamily [K11648]
- mor (138694309): (RefSeq) SWI/SNF complex subunit SMARCC2 isoform X1 [K11649]
- Bap60 (138700865): (RefSeq) brahma-associated protein of 60 kDa isoform X1 [K11650]
- Bap111 (138706338): (RefSeq) uncharacterized protein Bap111 isoform X1 [K11651]
- 138701796: actin-5C [K05692]
- 138708184: actin, muscle [K05692]
- 138710975: actin, clone 403-like [K05692]
- Bap55 (138715025): (RefSeq) actin-like protein 6B [K11652]
- BCL7-like (138693398): (RefSeq) B-cell CLL/lymphoma 7 protein family member [K25605]
- osa (138709229): (RefSeq) trithorax group protein osa isoform X1 [K11653]
- d4 (138696459): (RefSeq) zinc finger protein ubi-d4 isoform X1 [K13196]
- Bap170 (138698453): (RefSeq) AT-rich interactive domain-containing protein 2 isoform X1 [K11765]
- polybromo (138698067): (RefSeq) protein polybromo-1 isoform X1 [K11757]
- 138699530: bromodomain-containing protein 7-like isoform X1 [K11723]
- Ino80 (138698221): (RefSeq) chromatin-remodeling ATPase INO80 [K11665; EC 5.6.2.-]
- 138702971: INO80 complex subunit
- 138705270: INO80 complex subunit [K11667]

This pathway is ATP-dependent chromatin remodeling - Periplaneta americana (American cockroach).
KEGG pathway pame03082
Class: Genetic Information Processing > Chromosome
